L-valine biosynthesis in Kineobactrum sediminis

Class: Amino-acid biosynthesis. Proteins placed by automatic annotation (unreviewed entries).

Sub-pathway: L-valine from pyruvate
Step 1 of 4: acetolactate synthase (EC 2.2.1.6). Genes: CWI75_14135 (A0A2N5XZT9), CWI75_14130 (A0A2N5XZZ0)
  2 pyruvate + H(+) = (2S)-2-acetolactate + CO2 [RHEA:25249]
Step 2 of 4: ketol-acid reductoisomerase (NADP(+)) (EC 1.1.1.86); ketol-acid reductoisomerase [NAD(P)(+)] (EC 1.1.1.383). Genes: ilvC (CWI75_14125, A0A2N5XZN7)
  (2R)-2,3-dihydroxy-3-methylbutanoate + NADP(+) = (2S)-2-acetolactate + NADPH + H(+) [RHEA:22068]
  (2R,3R)-2,3-dihydroxy-3-methylpentanoate + NADP(+) = (S)-2-ethyl-2-hydroxy-3-oxobutanoate + NADPH + H(+) [RHEA:13493]
Step 3 of 4: dihydroxy-acid dehydratase (EC 4.2.1.9). Genes: ilvD (CWI75_16270, A0A2N5XZ07), ilvD (CWI75_03205, A0A2N5Y7J3)
  (2R,3R)-2,3-dihydroxy-3-methylpentanoate = (S)-3-methyl-2-oxopentanoate + H2O [RHEA:27694]
  (2R)-2,3-dihydroxy-3-methylbutanoate = 3-methyl-2-oxobutanoate + H2O [RHEA:24809]
Step 4 of 4: branched-chain-amino-acid transaminase (EC 2.6.1.42). Genes: ilvE (CWI75_03170, A0A2N5Y7I7)
  L-isoleucine + 2-oxoglutarate = (S)-3-methyl-2-oxopentanoate + L-glutamate [RHEA:24801]
  L-leucine + 2-oxoglutarate = 4-methyl-2-oxopentanoate + L-glutamate [RHEA:18321]
  L-valine + 2-oxoglutarate = 3-methyl-2-oxobutanoate + L-glutamate [RHEA:24813]
